One subsystem of Roseitalea-porphyridii (paromita98/RECONSTRUCTION-OF-GENOME-SCALE-METABOLIC-MODEL), a genome-scale metabolic model of Roseitalea porphyridii: 4 reactions and 2 genes.

reaction | equation | compartment | EC | gene rule | PMID
Phenylpyruvate:oxygen oxidoreductase (hydroxylating,decarboxylating) | O2 + Phenylpyruvate → CO2 + 2-Hydroxyphenylacetate | cytosol | 1.13.11.27 | NZ_CP036532_1_1602864_1603931 | -
4-Hydroxyphenylpyruvate:oxygen oxidoreductase (hydroxylating,decarboxylating) | O2 + p-hydroxyphenylpyruvate → CO2 + Homogentisate | cytosol | 1.13.11.27 | NZ_CP036532_1_1602864_1603931 | -
S-adenosyl-L-methionine:gamma-tocopherol 5-O-methyltransferase | S-Adenosyl-L-methionine + gamma-Tocopherol → H+ + S-Adenosyl-homocysteine + Vitamin E | cytosol | 2.1.1.95 | NZ_CP036532_1_1632472_1631297 | -
S-adenosyl-L-methionine:delta-tocopherol 5-O-methyltransferase | S-Adenosyl-L-methionine + delta-Tocopherol → H+ + S-Adenosyl-homocysteine + beta-Tocopherol | cytosol | 2.1.1.95 | NZ_CP036532_1_1632472_1631297 | -

Subsystem: vitamin E biosynthesis (tocopherols)